# Propanoate metabolism - Capnocytophaga cynodegmi
KEGG pathway ccyn00640
Organism: Capnocytophaga cynodegmi (Prokaryotes > Bacteria > Bacteroidota > Capnocytophaga)
The steps and any description are KEGG's general ones. This genome's genes are matched to them by orthology.
Class: Metabolism > Carbohydrate metabolism

[Reactions]
(R)-Methylmalonyl-CoA <=> Succinyl-CoA (R00833, EC 5.4.99.2). Catalysed by methylmalonyl-CoA mutase: CGC48_09175.
(Z)-But-2-ene-1,2,3-tricarboxylate <=> (2S,3R)-3-Hydroxybutane-1,2,3-tricarboxylate. (2S,3R)-3-Hydroxybutane-1,2,3-tricarboxylate <=> (Z)-But-2-ene-1,2,3-tricarboxylate + H2O (R04425, EC 4.2.1.99). Catalysed by aconitate hydratase A / 2-methylisocitrate dehydratase: CGC48_05550.
Propanoyl phosphate <=> Propanoyl-CoA. Propanoyl-CoA + Orthophosphate <=> Propanoyl phosphate + CoA (R00921, EC 2.3.1.8). Catalysed by phosphate acetyltransferase: CGC48_01090.
Enzyme N6-(dihydrolipoyl)lysine => Enzyme N6-(lipoyl)lysine. Enzyme N6-(dihydrolipoyl)lysine + NAD+ <=> Enzyme N6-(lipoyl)lysine + NADH + H+ (R07618, EC 1.8.1.4). Catalysed by dihydrolipoyl dehydrogenase: lpdA (CGC48_00480), lpdA (CGC48_01310).
Propanoate <=> Propanoyl phosphate. ATP + Propanoate <=> ADP + Propanoyl phosphate (R01353, EC 2.7.2.1). Catalysed by acetate kinase: CGC48_01080.
Acetyl-CoA => Malonyl-CoA. ATP + Acetyl-CoA + HCO3- <=> ADP + Orthophosphate + Malonyl-CoA (R00742, EC 6.4.1.2). Catalysed by acetyl-CoA carboxylase, biotin carboxylase subunit: accC (CGC48_01695); acetyl-CoA carboxylase carboxyl transferase subunit alpha: CGC48_04700; acetyl-CoA carboxylase carboxyl transferase subunit beta: CGC48_07485; acetyl-CoA carboxylase biotin carboxyl carrier protein: accB (CGC48_01700).
Succinate <=> Succinyl-CoA. ATP + Succinate + CoA <=> ADP + Orthophosphate + Succinyl-CoA (R00405, EC 6.2.1.5). Catalysed by succinyl-CoA synthetase alpha subunit: CGC48_01940; succinyl-CoA synthetase beta subunit: CGC48_10280.
Glycerone phosphate => Methylglyoxal. Glycerone phosphate <=> Methylglyoxal + Orthophosphate (R01016, EC 4.2.3.3). Catalysed by methylglyoxal synthase: CGC48_09255.

[Compounds on the reference map, across all species]
Acetyl-CoA; Oxaloacetate; Succinate; Thiamin diphosphate; Malonyl-CoA; Succinyl-CoA; beta-Alanine; Propanoyl-CoA; 2-Oxobutanoate; Glycerone phosphate; Propanoate; (S)-Lactate; 3-Oxopropanoate; (S)-Lactaldehyde; Propanal; Acrylic acid; Methylglyoxal; Propane-1,2-diol; (S)-Methylmalonyl-CoA; Propynoate; Lactoyl-CoA; Propenoyl-CoA; 3-Hydroxypropanoate; (R)-Methylmalonyl-CoA; Methylmalonate; 2-Methylcitrate; beta-Alanyl-CoA; Propanoyl phosphate; (Z)-But-2-ene-1,2,3-tricarboxylate; (2S,3R)-3-Hydroxybutane-1,2,3-tricarboxylate; Hydroxyacetone; 3-Hydroxypropionyl-CoA; Propane-1-ol; Propionyladenylate; 2-Hydroxybutanoic acid; 3-Oxopropionyl-CoA; (S)-Methylmalonate semialdehyde; Enzyme N6-(lipoyl)lysine; Enzyme N6-(dihydrolipoyl)lysine; 2-(alpha-Hydroxypropyl)thiamine diphosphate; Enzyme N6-(S-propyldihydrolipoyl)lysine; 2-Methyl-trans-aconitate

[Related pathways]
Glycolysis / Gluconeogenesis; Citrate cycle (TCA cycle); Glycine, serine and threonine metabolism; Cysteine and methionine metabolism; Valine, leucine and isoleucine degradation; beta-Alanine metabolism; Pyruvate metabolism; C5-Branched dibasic acid metabolism; Pantothenate and CoA biosynthesis
